Enterobactin biosynthesis in Xenorhabdus cabanillasii

Class: Siderophore biosynthesis. Proteins placed by automatic annotation (unreviewed entries).

Member. Genes: BDD26_2120 (A0A3D9URQ0)
  apo-[peptidyl-carrier protein] + CoA = holo-[peptidyl-carrier protein] + adenosine 3',5'-bisphosphate + H(+) [RHEA:46228]
  apo-[aryl-carrier protein] + CoA = holo-[aryl-carrier protein] + adenosine 3',5'-bisphosphate + H(+) [RHEA:48404]
